1217696.3 (emmamglass/ProbioticsAndWomensHealth): Fatty acid biosynthesis
Organism: Acinetobacter colistiniresistens
42 reactions and 30 genes.
The model file names no subsystems; reactions are grouped by the subsystem or pathway that their identifiers have in BiGG, VMH, KEGG or MetaCyc, so a group may be only a fragment of its pathway.
The model names genes by KEGG entries, such as ajn:BVL33_05765. These are probably homologs, not this organism's own genes.

- R-3-hydroxypalmitoyl-acyl-carrierprotein- + NADP + 2 H+ ⇌ 3-oxohexadecanoyl-acp + NADPH in the cytosol. (3R)-3-Hydroxypalmitoyl-[acyl-carrier-protein]:NADP+ oxidoreductase (EC 1.1.1.100, 2.3.1.85, 2.3.1.86), encoded by ajn:BVL33_05765 or ads:FPL17_07325 or bae:BATR1942_08135 or dwd:DSCW_59070 or cyj:Cyan7822_4673 or beo:BEH_15590 or ads:FPL17_10130 or pta:HPL003_06725 or bthv:CQJ30_01880 or pala:CO695_12740 or pasa:BAOM_2815 or rhoz:GXP67_27180 or ads:FPL17_09130 or aac:Aaci_2186 or kol:Kole_0050 or sti:Sthe_3439.
- Myristoyl-ACP + Malonyl-acyl-carrierprotein- ⇌ CO2 + 3-oxohexadecanoyl-acp + ACP in the cytosol. 3-oxoacyl-[acyl-carrier-protein] synthase (EC 2.3.1.179, 2.3.1.180, 2.3.1.41), encoded by ads:FPL17_09940.
- H+ + Malonyl-CoA + ACP ⇌ Malonyl-acyl-carrierprotein- + CoA in the cytosol. FabD (EC 2.3.1.39, 2.3.1.85, 2.3.1.86), encoded by ads:FPL17_10135.
- Butyryl-ACP + Malonyl-acyl-carrierprotein- ⇌ CO2 + 3-Oxohexanoyl-[acp] + ACP in the cytosol. 3-oxo-hexanoyl-[acyl-carrier protein] synthase (EC 2.3.1.179, 2.3.1.180, 2.3.1.41), encoded by ads:FPL17_09940.
- D-3-Hydroxyhexanoyl-[acp] + NADP ⇌ 3-Oxohexanoyl-[acp] + NADPH in the cytosol. 3-Hydroxyhexanoyl-[Acyl-Carrier Protein] Reductase (EC 1.1.1.100, 2.3.1.85, 2.3.1.86), encoded by ajn:BVL33_05765 or ads:FPL17_07325 or bae:BATR1942_08135 or dwd:DSCW_59070 or cyj:Cyan7822_4673 or beo:BEH_15590 or ads:FPL17_10130 or pta:HPL003_06725 or bthv:CQJ30_01880 or pala:CO695_12740 or pasa:BAOM_2815 or rhoz:GXP67_27180 or ads:FPL17_09130 or aac:Aaci_2186 or kol:Kole_0050 or sti:Sthe_3439.
- H2O + Octanoyl-ACP ⇌ octanoate + H+ + ACP in the cytosol. Fatty-Acyl-Acp Hydrolase (N-C8:0) (EC 3.1.2.-, 3.1.2.14), encoded by cpat:CLPA_c39810.
- H2O + Decanoyl-ACP ⇌ Decanoate + H+ + ACP in the cytosol. Fatty-Acyl-Acp Hydrolase (N-C10:0) (EC 3.1.2.-, 3.1.2.14), encoded by cpat:CLPA_c39810.
- H2O + Dodecanoyl-ACP ⇌ ddca + H+ + ACP in the cytosol. 3.1.2.21-RXN (EC 3.1.2.14), encoded by cpat:CLPA_c39810.
- Octanoyl-ACP + Malonyl-acyl-carrierprotein- ⇌ CO2 + 3-oxodecanoyl-acp + ACP in the cytosol. 3-oxo-decanoyl-[acyl-carrier protein] synthase (EC 2.3.1.179, 2.3.1.180, 2.3.1.41), encoded by ads:FPL17_09940.
- (R)-3-Hydroxydecanoyl-[acyl-carrier protein] + NADP ⇌ 3-oxodecanoyl-acp + NADPH + H+ in the cytosol. (3R)-3-Hydroxydecanoyl-[acyl-carrier-protein]:NADP+ oxidoreductase (EC 1.1.1.100, 2.3.1.85, 2.3.1.86), encoded by ajn:BVL33_05765 or ads:FPL17_07325 or bae:BATR1942_08135 or dwd:DSCW_59070 or cyj:Cyan7822_4673 or beo:BEH_15590 or ads:FPL17_10130 or pta:HPL003_06725 or bthv:CQJ30_01880 or pala:CO695_12740 or pasa:BAOM_2815 or rhoz:GXP67_27180 or ads:FPL17_09130 or aac:Aaci_2186 or kol:Kole_0050 or sti:Sthe_3439.
- Dodecanoyl-ACP + Malonyl-acyl-carrierprotein- ⇌ CO2 + 3-oxotetradecanoyl-acp + ACP in the cytosol. Beta-Ketoacyl-Acp Synthetase (EC 2.3.1.179, 2.3.1.180, 2.3.1.41), encoded by ads:FPL17_09940.
- HMA + NADP ⇌ 3-oxotetradecanoyl-acp + NADPH in the cytosol. 3-Oxo-Meristoyl-[Acyl-Carrier Protein] Reductase (EC 1.1.1.100, 2.3.1.85, 2.3.1.86), encoded by ajn:BVL33_05765 or ads:FPL17_07325 or bae:BATR1942_08135 or dwd:DSCW_59070 or cyj:Cyan7822_4673 or beo:BEH_15590 or ads:FPL17_10130 or pta:HPL003_06725 or bthv:CQJ30_01880 or pala:CO695_12740 or pasa:BAOM_2815 or rhoz:GXP67_27180 or ads:FPL17_09130 or aac:Aaci_2186 or kol:Kole_0050 or sti:Sthe_3439.
- H+ + Hexanoyl-ACP + Malonyl-acyl-carrierprotein- ⇌ CO2 + 3-oxooctanoyl-acp + ACP in the cytosol. 3-oxo-octanoyl-[acyl-carrier protein] synthase (EC 2.3.1.179, 2.3.1.180, 2.3.1.41), encoded by ads:FPL17_09940.
- (R)-3-Hydroxyoctanoyl-[acyl-carrier protein] + NADP ⇌ 3-oxooctanoyl-acp + NADPH + H+ in the cytosol. (3R)-3-Hydroxyoctanoyl-[acyl-carrier-protein]:NADP+ oxidoreductase (EC 1.1.1.100, 2.3.1.85, 2.3.1.86), encoded by ajn:BVL33_05765 or ads:FPL17_07325 or bae:BATR1942_08135 or dwd:DSCW_59070 or cyj:Cyan7822_4673 or beo:BEH_15590 or ads:FPL17_10130 or pta:HPL003_06725 or bthv:CQJ30_01880 or pala:CO695_12740 or pasa:BAOM_2815 or rhoz:GXP67_27180 or ads:FPL17_09130 or aac:Aaci_2186 or kol:Kole_0050 or sti:Sthe_3439.
- Acetyl-ACP + Malonyl-acyl-carrierprotein- ⇌ CO2 + Acetoacetyl-ACP + ACP in the cytosol. Acetoacetyl-[Acyl-Carrier Protein] Synthase (EC 2.3.1.179, 2.3.1.180, 2.3.1.41), encoded by ads:FPL17_09940.
- (R)-3-Hydroxybutanoyl-[acyl-carrier protein] + NADP ⇌ Acetoacetyl-ACP + NADPH in the cytosol. (3R)-3-Hydroxybutanoyl-[acyl-carrier protein]:NADP+ oxidoreductase (EC 1.1.1.100, 2.3.1.85, 2.3.1.86), encoded by ajn:BVL33_05765 or ads:FPL17_07325 or bae:BATR1942_08135 or dwd:DSCW_59070 or cyj:Cyan7822_4673 or beo:BEH_15590 or ads:FPL17_10130 or pta:HPL003_06725 or bthv:CQJ30_01880 or pala:CO695_12740 or pasa:BAOM_2815 or rhoz:GXP67_27180 or ads:FPL17_09130 or aac:Aaci_2186 or kol:Kole_0050 or sti:Sthe_3439.
- Decanoyl-ACP + Malonyl-acyl-carrierprotein- ⇌ CO2 + 3-oxododecanoyl-acp + ACP in the cytosol. 3-oxo-dodecanoyl-[acyl-carrier protein] synthase (EC 2.3.1.179, 2.3.1.180, 2.3.1.41), encoded by ads:FPL17_09940.
- D-3-Hydroxydodecanoyl-[acp] + NADP ⇌ 3-oxododecanoyl-acp + NADPH in the cytosol. 3-Oxo-Dodecanoyl-[Acyl-Carrier Protein] Reductase (EC 1.1.1.100, 2.3.1.85, 2.3.1.86), encoded by ajn:BVL33_05765 or ads:FPL17_07325 or bae:BATR1942_08135 or dwd:DSCW_59070 or cyj:Cyan7822_4673 or beo:BEH_15590 or ads:FPL17_10130 or pta:HPL003_06725 or bthv:CQJ30_01880 or pala:CO695_12740 or pasa:BAOM_2815 or rhoz:GXP67_27180 or ads:FPL17_09130 or aac:Aaci_2186 or kol:Kole_0050 or sti:Sthe_3439.
- H+ + hexadecanoyl-acp + Malonyl-acyl-carrierprotein- ⇌ 3-Oxostearoyl-[acp] + CO2 + ACP in the cytosol. 3-Oxoacyl-[Acyl-Carrier-Protein] Synthase Homolog (EC 2.3.1.-, 2.3.1.179, 2.3.1.41), encoded by ads:FPL17_09940.
- ATP + Acetyl-CoA + H2CO3 → Malonyl-CoA + ADP + Phosphate + H+ in the cytosol. ACCOACr (EC 6.4.1.2), encoded by ads:FPL17_06410 or ads:FPL17_11095 or alc:OTEC02_12085 or ajn:BVL33_09110 or ads:FPL17_17830.
- Palmitate + ATP + CoA → PPi + AMP + H+ + Palmitoyl-CoA in the cytosol. Acyl-Coenzyme A Ligase (EC 6.2.1.3), encoded by ads:FPL17_13160 or ahl:AHTJS_15745 or rca:Rcas_1775 or bgm:CAL15_20670.
- Myristoyl-ACP + NAD ⇌ (2E)-Tetradecenoyl-[acp] + NADH + 2 H+ in the cytosol. C-acyltransferase(decarboxylating, oxoacyl- and enoyl-reducing) (EC 1.3.1.9, 2.3.1.86), encoded by ads:FPL17_11570.
- NADP + Myristoyl-ACP ⇌ NADPH + 2 H+ + (2E)-Tetradecenoyl-[acp] in the cytosol. C-acyltransferase(decarboxylating, oxoacyl- and enoyl-reducing and (EC 1.3.1.10, 2.3.1.85), encoded by ads:FPL17_11570.
- HMA ⇌ H2O + (2E)-Tetradecenoyl-[acp] in the cytosol. Fatty-Acid Synthase (EC 2.3.1.85, 2.3.1.86, 4.2.1.59), encoded by ajn:BVL33_09320.
- (R)-3-Hydroxyoctanoyl-[acyl-carrier protein] ⇌ H2O + (2E)-Octenoyl-[acp] in the cytosol. Fatty-Acid Synthase (EC 2.3.1.85, 2.3.1.86, 4.2.1.58), encoded by ajn:BVL33_09320.
- (2E)-Octenoyl-[acp] + NADPH + H+ ⇌ NADP + Octanoyl-ACP in the cytosol. Enoyl-[Acyl-Carrier-Protein] Reductase (Nadph) (N-C8:0) (EC 1.3.1.10, 1.3.1.39, 2.3.1.85), encoded by ads:FPL17_11570.
- NAD + Octanoyl-ACP ⇌ NADH + H+ + (2E)-Octenoyl-[acp] in the cytosol. Trans Oct-2-Enoyl-[Acp] Reductase (EC 1.3.1.9, 2.3.1.86), encoded by ads:FPL17_11570.
- D-3-Hydroxyhexanoyl-[acp] ⇌ H2O + (2E)-Hexenoyl-[acp] in the cytosol. Fatty-Acid Synthase (EC 2.3.1.85, 2.3.1.86, 4.2.1.58), encoded by ajn:BVL33_09320.
- (2E)-Hexenoyl-[acp] + NADPH + H+ ⇌ Hexanoyl-ACP + NADP in the cytosol. Enoyl-[Acyl-Carrier-Protein] Reductase (Nadph) (N-C6:0) (EC 1.3.1.10, 1.3.1.39, 2.3.1.85), encoded by ads:FPL17_11570.
- NAD + Hexanoyl-ACP ⇌ NADH + H+ + (2E)-Hexenoyl-[acp] in the cytosol. Trans Hex-2-Enoyl-[Acp]-Reductase (EC 1.3.1.9, 2.3.1.86), encoded by ads:FPL17_11570.
- (R)-3-Hydroxydecanoyl-[acyl-carrier protein] ⇌ H2O + H+ + (2E)-Decenoyl-[acp] in the cytosol. Fatty-Acid Synthase (EC 2.3.1.85, 2.3.1.86, 4.2.1.58), encoded by ajn:BVL33_09320.
- Decanoyl-ACP + NAD ⇌ (2E)-Decenoyl-[acp] + NADH + 2 H+ in the cytosol. 2enoyl-acp reductase (c10:0) (EC 1.3.1.9, 2.3.1.86), encoded by ads:FPL17_11570.
- NADPH + 2 H+ + (2E)-Decenoyl-[acp] ⇌ NADP + Decanoyl-ACP in the cytosol. Enoyl-[Acyl-Carrier-Protein] Reductase (Nadph) (N-C10:0) (EC 1.3.1.10, 2.3.1.85), encoded by ads:FPL17_11570.
- (R)-3-Hydroxybutanoyl-[acyl-carrier protein] ⇌ H2O + But-2-enoyl-[acyl-carrier protein] in the cytosol. Crotonoyl-[Acyl-Carrier-Protein] Hydratase (EC 4.2.1.58), encoded by ajn:BVL33_09320.
- Butyryl-ACP + NAD ⇌ But-2-enoyl-[acyl-carrier protein] + NADH + 2 H+ in the cytosol. 2enoyl-acp reductase (c4:0) (EC 1.3.1.9, 2.3.1.86), encoded by ads:FPL17_11570.
- NADPH + 2 H+ + But-2-enoyl-[acyl-carrier protein] ⇌ NADP + Butyryl-ACP in the cytosol. Enoyl-[Acyl-Carrier-Protein] Reductase (Nadph) (N-C4:0) (EC 1.3.1.10), encoded by ads:FPL17_11570.
- D-3-Hydroxydodecanoyl-[acp] ⇌ H2O + (2E)-Dodecenoyl-[acp] in the cytosol. Fatty-Acid Synthase (EC 2.3.1.85, 2.3.1.86, 4.2.1.58), encoded by ajn:BVL33_09320.
- NAD + Dodecanoyl-ACP ⇌ (2E)-Dodecenoyl-[acp] + NADH + 2 H+ in the cytosol. Trans Dodec-2-Enoyl-[Acp] Reductase (EC 1.3.1.9, 2.3.1.86), encoded by ads:FPL17_11570.
- NADPH + 2 H+ + (2E)-Dodecenoyl-[acp] ⇌ NADP + Dodecanoyl-ACP in the cytosol. Enoyl-[Acyl-Carrier-Protein] Reductase (Nadph) (N-C12:0) (EC 1.3.1.10, 1.3.1.39, 2.3.1.85), encoded by ads:FPL17_11570.
- 2 H+ + R-3-hydroxypalmitoyl-acyl-carrierprotein- ⇌ H2O + (2E)-Hexadecenoyl-[acp] in the cytosol. Fatty-Acid Synthase (EC 2.3.1.85, 2.3.1.86, 4.2.1.61), encoded by ajn:BVL33_09320.
- (2E)-Hexadecenoyl-[acp] + NADPH + H+ ⇌ hexadecanoyl-acp + NADP in the cytosol. Hexadecanoyl-[Acyl-Carrier Protein:Malonyl-Coa (EC 1.3.1.10, 2.3.1.85), encoded by ads:FPL17_11570.
- NAD + hexadecanoyl-acp ⇌ NADH + H+ + (2E)-Hexadecenoyl-[acp] in the cytosol. 2enoyl-acp reductase (c16:0) (EC 1.3.1.9, 2.3.1.86), encoded by ads:FPL17_11570.